Organism: Setaria italica
Source: MapMan bin assignment (PLAZA 5.0)

Genes assigned to this bin (1):
- Seita.1G107600

MapMan bin: Protein biosynthesis > translation initiation > Pre-Initiation Complex (PIC) module > eIF3 mRNA-to-PIC binding complex > component eIF3j
Identifier: 17.4.1.3.10
Parent bin: Protein biosynthesis > translation initiation > Pre-Initiation Complex (PIC) module > eIF3 mRNA-to-PIC binding complex
